Starch and sucrose metabolism - Oratosquilla oratoria (Japanese mantis shrimp)
KEGG pathway oot00500
Organism: Oratosquilla oratoria (Japanese mantis shrimp) (Eukaryotes > Animals > other Arthropods > Crustaceans)
Genes are placed on KEGG's reference pathway by orthology. The organism may not use every step.
Only part of this genome's gene assignments is listed here.
Class: Metabolism > Carbohydrate metabolism

Reactions
* D-Glucose 1-phosphate => UDP-glucose. UTP + D-Glucose 1-phosphate <=> Diphosphate + UDP-glucose (R00289, EC 2.7.7.9). Catalysed by UTP--glucose-1-phosphate uridylyltransferase: UGP (143026677).
* UDP-glucose => Amylose. UDP-glucose + Amylose <=> UDP + Amylose (R00292, EC 2.4.1.11). Catalysed by glycogen synthase: Glys (143037618); glycogenin: Gyg (143029826).
* D-Glucose 1-phosphate <=> D-Glucose 6-phosphate (R08639, EC 5.4.2.2). Catalysed by phosphoglucomutase: 143023177, Pgm1 (143031353).
* D-Glucose => D-Glucose 6-phosphate. ATP + D-Glucose <=> ADP + D-Glucose 6-phosphate (R00299, EC 2.7.1.1). Catalysed by hexokinase: Hex-A (143032433), 143032892.
* D-Glucose 6-phosphate <=> D-Fructose 6-phosphate (R00771, EC 5.3.1.9). Catalysed by glucose-6-phosphate isomerase: Pgi (143038815).
* Maltose => D-Glucose. Maltose + H2O <=> 2 D-Glucose (R00028, EC 3.2.1.20). Catalysed by alpha-glucosidase: 143034505; lysosomal alpha-glucosidase: 143036738.
* UDP-glucose => D-Glucose 1-phosphate. UDP-glucose + H2O <=> UMP + D-Glucose 1-phosphate (R00287, EC 3.6.1.9). Catalysed by ectonucleotide pyrophosphatase/phosphodiesterase family member 1/3: 143037164.
* Sucrose => D-Glucose + D-Fructose. Sucrose + H2O <=> D-Fructose + D-Glucose (R00801, EC 3.2.1.20). Catalysed by alpha-glucosidase: 143034505; lysosomal alpha-glucosidase: 143036738.
* D-Fructose => D-Fructose 6-phosphate. ATP + D-Fructose <=> ADP + D-Fructose 6-phosphate (R00760, EC 2.7.1.1). Catalysed by hexokinase: Hex-A, 143032892.

Other genes on the map
* Pgm2a (143037933): phosphoglucomutase / phosphopentomutase [K15779; EC 5.4.2.2, 5.4.2.7]

Modules complete in this genome
* Glycogen biosynthesis, glucose-1P => glycogen/starch (M00854)
